Isopentenyl diphosphate biosynthesis via DXP pathway in Enterococcus italicus DSM 15952

Class: Isoprenoid biosynthesis. Proteins placed by automatic annotation (unreviewed entries).

Sub-pathway: isopentenyl diphosphate from 1-deoxy-D-xylulose 5-phosphate
Step 3 of 6: 4-(cytidine 5'-diphospho)-2-C-methyl-D-erythritol kinase (EC 2.7.1.148). Genes: ispE (HMPREF9088_0755, E6LEG5)
  4-CDP-2-C-methyl-D-erythritol + ATP = 4-CDP-2-C-methyl-D-erythritol 2-phosphate + ADP + H(+) [RHEA:18437]
